# Cationic antimicrobial peptide (CAMP) resistance - Bacillus mobilis
KEGG pathway bmob01503
Organism: Bacillus mobilis (Prokaryotes > Bacteria > Bacilli > Bacillus)
The steps and any description are KEGG's general ones. This genome's genes are matched to them by orthology.
Class: Human Diseases > Drug resistance: antimicrobial

Interactions and regulation (reference wiring, genes placed by orthology):
  Key: -> activation, -| inhibition, => induced expression, =| repressed expression, --- binding, -+- dissociation, ..> indirect effect, -/- lost interaction, ... state change.
  dltD --- dltB
  MLA2C4_07265 [dltC] --- D-Alanine

Genes:
  cwlD (MLA2C4_00855): N-acetylmuramoyl-L-alanine amidase CwlD [K01448; EC 3.5.1.28]
  MLA2C4_04855: amidase [K01448; EC 3.5.1.28]
  MLA2C4_09230: N-acetylmuramoyl-L-alanine amidase [K01448; EC 3.5.1.28]
  MLA2C4_12555: N-acetylmuramoyl-L-alanine amidase [K01448; EC 3.5.1.28]
  MLA2C4_18275: N-acetylmuramoyl-L-alanine amidase [K01448; EC 3.5.1.28]
  MLA2C4_24395: N-acetylmuramoyl-L-alanine amidase [K01448; EC 3.5.1.28]
  MLA2C4_04060: L,D-transpeptidase [K19236]
  MLA2C4_21705: L,D-transpeptidase [K19236]
  MLA2C4_07275: D-alanine--poly(phosphoribitol) ligase [K03367; EC 6.1.1.13]
  dltB (MLA2C4_07270): D-alanyl-lipoteichoic acid biosynthesis protein DltB [K03739]
  MLA2C4_07265: D-alanine--poly(phosphoribitol) ligase subunit 2 [K14188; EC 6.1.1.13]
  dltD (MLA2C4_07260): D-alanyl-lipoteichoic acid biosynthesis protein DltD [K03740]
  dltD (MLA2C4_15050): D-alanyl-lipoteichoic acid biosynthesis protein DltD [K03740]
  mprF (MLA2C4_07725): bifunctional lysylphosphatidylglycerol flippase/synthetase MprF [K14205; EC 2.3.2.3]
